5-phospho-alpha-D-ribose 1-diphosphate biosynthesis in Nocardia mangyaensis

Class: Metabolic intermediate biosynthesis. Proteins placed by automatic annotation (unreviewed entries).

Sub-pathway: 5-phospho-alpha-D-ribose 1-diphosphate from D-ribose 5-phosphate (route I)
Step 1 of 1: ribose-phosphate diphosphokinase (EC 2.7.6.1). Genes: prs (BOX37_27005, A0A1J0VY06)
  D-ribose 5-phosphate + ATP = 5-phospho-alpha-D-ribose 1-diphosphate + AMP + H(+) [RHEA:15609]
